MapMan bin: Lipid metabolism > fatty acid biosynthesis > citrate shuttle > ATP-dependent citrate lyase heterodimer
Species: Lotus japonicus
Database: MapMan bin assignment (PLAZA 5.0)
Identifier: 5.1.1.2
Parent bin: Lipid metabolism > fatty acid biosynthesis > citrate shuttle
Child terms with annotated genes: Lipid metabolism > fatty acid biosynthesis > citrate shuttle > ATP-dependent citrate lyase heterodimer > alpha chain (3); Lipid metabolism > fatty acid biosynthesis > citrate shuttle > ATP-dependent citrate lyase heterodimer > beta chain (3)

Lipid metabolism > fatty acid biosynthesis > citrate shuttle > ATP-dependent citrate lyase heterodimer > alpha chain (3):
- Lj3g0011642
- Lj1g0014848
- Lj2g0009041

Lipid metabolism > fatty acid biosynthesis > citrate shuttle > ATP-dependent citrate lyase heterodimer > beta chain (3):
- Lj6g0003175
- Lj4g0023777
- Lj6g0017350
